Folate transport and metabolism - Streptomyces paludis
KEGG pathway spad04981
Organism: Streptomyces paludis (Prokaryotes > Bacteria > Actinomycetota > Streptomyces)
Genes are placed on KEGG's reference pathway by orthology. The organism may not use every step.
Only part of this genome's gene assignments is listed here.
Class: Organismal Systems > Digestive system

Genes:
DVK44_33540: homocysteine S-methyltransferase [K00547; EC 2.1.1.10]
metH (DVK44_04210): methionine synthase [K00548; EC 2.1.1.13]
DVK44_18915: thymidylate synthase [K00560; EC 2.1.1.45]
DVK44_10270: serine hydroxymethyltransferase [K00600; EC 2.1.2.1]
DVK44_24490: serine hydroxymethyltransferase [K00600; EC 2.1.2.1]
DVK44_25285: serine hydroxymethyltransferase [K00600; EC 2.1.2.1]
DVK44_20235: 5-formyltetrahydrofolate cyclo-ligase [K01934; EC 6.3.3.2]
